Dimethylallyl diphosphate biosynthesis in Pleomorphomonas diazotrophica

Class: Isoprenoid biosynthesis. Proteins placed by automatic annotation (unreviewed entries).

Sub-pathway: dimethylallyl diphosphate from (2E)-4-hydroxy-3-methylbutenyl diphosphate
Step 1 of 1: 4-hydroxy-3-methylbut-2-enyl diphosphate reductase (EC 1.17.7.4). Genes: ispH (CXZ10_18165, A0A2N3LSZ2)
  dimethylallyl diphosphate + 2 oxidized [2Fe-2S]-[ferredoxin] + H2O = (2E)-4-hydroxy-3-methylbut-2-enyl diphosphate + 2 reduced [2Fe-2S]-[ferredoxin] + 2 H(+) [RHEA:24825]
  isopentenyl diphosphate + 2 oxidized [2Fe-2S]-[ferredoxin] + H2O = (2E)-4-hydroxy-3-methylbut-2-enyl diphosphate + 2 reduced [2Fe-2S]-[ferredoxin] + 2 H(+) [RHEA:24488]
